Organism: Dyella tabacisoli. Proteins placed by automatic annotation (unreviewed entries).

Sub-pathway: L-ornithine and urea from L-arginine
Step 1 of 1: arginase (EC 3.5.3.1). Genes: rocF (DVJ77_09415, A0A369UPL9)
  L-arginine + H2O = urea + L-ornithine [RHEA:20569]

Pathway: urea cycle (nitrogen metabolism) in Dyella tabacisoli.
